Organism: Scopus umbretta. Proteins placed by automatic annotation (unreviewed entries).

Member: succinate-semialdehyde dehydrogenase (NAD(+)) (EC 1.2.1.24); succinate-semialdehyde dehydrogenase [NAD(P)(+)] (EC 1.2.1.16). Genes: Aldh5a1 (SCOUMB_R02060, A0A7L4I7R9)
  succinate semialdehyde + NAD(+) + H2O = succinate + NADH + 2 H(+) [RHEA:13217]

Pathway: 4-aminobutanoate degradation (amino-acid degradation) in Scopus umbretta.
